# Caprolactam degradation - Microbacter sp. GSS18
KEGG pathway mica00930
Organism: Microbacter sp. GSS18 (Prokaryotes > Bacteria > Bacteroidota > Microbacter)
Derived from the reference map by orthology, which does not show that the pathway is active here.
Class: Metabolism > Xenobiotics biodegradation and metabolism

[Reactions]
- Adipate semialdehyde => Adipate. Adipate semialdehyde + NADP+ + H2O <=> Adipate + NADPH + H+ (R05099, EC 1.2.1.4). Catalysed by NADP-dependent aldehyde dehydrogenase: P0L94_11315.
- 5-Carboxy-2-pentenoyl-CoA => (3S)-3-Hydroxyadipyl-CoA. 5-Carboxy-2-pentenoyl-CoA + H2O <=> (3S)-3-Hydroxyadipyl-CoA (R06942, EC 4.2.1.17). Catalysed by enoyl-CoA hydratase: P0L94_12075; 3-hydroxyacyl-CoA dehydrogenase / enoyl-CoA hydratase / 3-hydroxybutyryl-CoA epimerase: P0L94_16585.
- (3S)-3-Hydroxyadipyl-CoA => 3-Oxoadipyl-CoA. (3S)-3-Hydroxyadipyl-CoA + NAD+ <=> 3-Oxoadipyl-CoA + NADH + H+ (R06941, EC 1.1.1.35). Catalysed by 3-hydroxyacyl-CoA dehydrogenase / enoyl-CoA hydratase / 3-hydroxybutyryl-CoA epimerase: P0L94_16585.
